Glycine, serine, alanine, and threonine metabolism in Zhongshania aliphaticivorans SM2
Subsystem of EMBL GEMs Zhongshania aliphaticivorans SM2, a genome-scale metabolic model of Zhongshania aliphaticivorans SM2. It holds 3 reactions and 2 genes.
The model file names no subsystems; reactions are grouped by the subsystem or pathway that their identifiers have in BiGG, VMH, KEGG or MetaCyc, so a group may be only a fragment of its pathway.

reaction | equation | compartment | EC | gene rule | PMID
HSDx | L-Homoserine + NAD+ ⇌ L-Aspartate 4-semialdehyde + H+ + NADH | cytosol | 1.1.1.3 | AZF00_RS10295 | -
THRA2i: L-allo-Threonine Aldolase | L-Allo-threonine → Acetaldehyde + Glycine | cytosol | 4.1.2.5 | glyA | -
THRAi: Threonine aldolase | L-Threonine → Acetaldehyde + Glycine | cytosol | 4.1.2.5 | glyA | -

Genes: AZF00_RS10295, glyA